# Lipid metabolism > glycerolipid biosynthesis > phosphatidylcholine > phospho-base N-methyltransferase

Organism: Oryza sativa ssp. japonica
Source: MapMan bin assignment (PLAZA 5.0)

Genes assigned to this bin (2):
- LOC4339516 (phosphoethanolamine N-methyltransferase 1)
- LOC4323890 (phosphoethanolamine N-methyltransferase)

Identifier: 5.2.5.1
Parent bin: Lipid metabolism > glycerolipid biosynthesis > phosphatidylcholine
